Thiamine metabolism - Cellulomonas dongxiuzhuiae
KEGG pathway cdon00730
Organism: Cellulomonas dongxiuzhuiae (Prokaryotes > Bacteria > Actinomycetota > Cellulomonas)
Derived from the reference map by orthology, which does not show that the pathway is active here.
Only part of this genome's gene assignments is listed here.
Class: Metabolism > Metabolism of cofactors and vitamins

[Thiamine salvage pathway, HMP/HET => TMP (module M00899, partly present)]
Step 1: 5-(2-Hydroxyethyl)-4-methylthiazole => 4-Methyl-5-(2-phosphooxyethyl)thiazole. Reaction R04448.
Step 2: New starting compound: 4-Amino-5-hydroxymethyl-2-methylpyrimidine => 4-Amino-2-methyl-5-(phosphooxymethyl)pyrimidine. ATP + 4-Amino-5-hydroxymethyl-2-methylpyrimidine <=> ADP + 4-Amino-2-methyl-5-(phosphooxymethyl)pyrimidine (R03471, EC 2.7.1.49). Catalysed by hydroxymethylpyrimidine kinase / phosphomethylpyrimidine kinase / thiamine-phosphate diphosphorylase: thiD (KKR89_07975).
Step 3: 4-Amino-2-methyl-5-(phosphooxymethyl)pyrimidine => 4-Amino-5-hydroxymethyl-2-methylpyrimidine diphosphate. ATP + 4-Amino-2-methyl-5-(phosphooxymethyl)pyrimidine <=> ADP + 4-Amino-5-hydroxymethyl-2-methylpyrimidine diphosphate (R04509, EC 2.7.4.7). Catalysed by hydroxymethylpyrimidine kinase / phosphomethylpyrimidine kinase / thiamine-phosphate diphosphorylase: thiD.
Step 4: 4-Amino-5-hydroxymethyl-2-methylpyrimidine diphosphate + 4-Methyl-5-(2-phosphooxyethyl)thiazole => Thiamin monophosphate. 4-Amino-5-hydroxymethyl-2-methylpyrimidine diphosphate + 4-Methyl-5-(2-phosphooxyethyl)thiazole <=> Diphosphate + Thiamin monophosphate (R03223, EC 2.5.1.3). Catalysed by thiamine-phosphate pyrophosphorylase: thiE (KKR89_02405); hydroxymethylpyrimidine kinase / phosphomethylpyrimidine kinase / thiamine-phosphate diphosphorylase: thiD.

[Further reactions]
1-Deoxy-D-xylulose 5-phosphate + Iminoglycine + Thiocarboxy-[sulfur-carrier protein] => 2-[(2R,5Z)-2-Carboxy-4-methylthiazol-5(2H)-ylidene]ethyl phosphate. 1-Deoxy-D-xylulose 5-phosphate + Iminoglycine + Thiocarboxy-[sulfur-carrier protein] <=> 2-[(2R,5Z)-2-Carboxy-4-methylthiazol-5(2H)-ylidene]ethyl phosphate + Sulfur-carrier protein + 2 H2O (R10247, EC 2.8.1.10). Catalysed by thiazole synthase: KKR89_02390.
4-Amino-5-hydroxymethyl-2-methylpyrimidine diphosphate + 2-(2-Carboxy-4-methylthiazol-5-yl)ethyl phosphate => Thiamin monophosphate. 4-Amino-5-hydroxymethyl-2-methylpyrimidine diphosphate + 2-(2-Carboxy-4-methylthiazol-5-yl)ethyl phosphate <=> Thiamin monophosphate + Diphosphate + CO2 (R10712, EC 2.5.1.3). Catalysed by thiamine-phosphate pyrophosphorylase: thiE; hydroxymethylpyrimidine kinase / phosphomethylpyrimidine kinase / thiamine-phosphate diphosphorylase: thiD.
Thiamin monophosphate => Thiamin diphosphate. ATP + Thiamin monophosphate <=> ADP + Thiamin diphosphate (R00617, EC 2.7.4.16). Catalysed by thiamine-monophosphate kinase: KKR89_11575.
Glycine => Iminoglycine. Glycine + Oxygen <=> Iminoglycine + Hydrogen peroxide (R07463, EC 1.4.3.19). Catalysed by glycine oxidase: thiO (KKR89_02400).
Thiamin monophosphate => Thiamine. Thiamin monophosphate + H2O <=> Thiamine + Orthophosphate (R02135, EC 3.1.3.1, 3.1.3.100). Catalysed by alkaline phosphatase: phoA (KKR89_01520); ribosome biogenesis GTPase / thiamine phosphate phosphatase: rsgA (KKR89_05880), rsgA (KKR89_14525).
Thiamin diphosphate => Thiamin monophosphate. Thiamin diphosphate + H2O <=> Thiamin monophosphate + Orthophosphate (R00615, EC 3.6.1.-). Catalysed by ribosome biogenesis GTPase / thiamine phosphate phosphatase: rsgA.
Thiamin diphosphate => Thiamin triphosphate. Thiamin diphosphate + ADP <=> Thiamin triphosphate + AMP (R11319, EC 2.7.4.3). Catalysed by adenylate kinase: KKR89_13030.
D-Glyceraldehyde 3-phosphate + Pyruvate => 1-Deoxy-D-xylulose 5-phosphate. Pyruvate + D-Glyceraldehyde 3-phosphate <=> 1-Deoxy-D-xylulose 5-phosphate + CO2 (R05636, EC 2.2.1.7). Catalysed by 1-deoxy-D-xylulose-5-phosphate synthase: dxs (KKR89_08410).
[Enzyme]-cysteine + L-Cysteine => [Enzyme]-S-sulfanylcysteine. [Enzyme]-cysteine + L-Cysteine <=> [Enzyme]-S-sulfanylcysteine + L-Alanine (R07460, EC 2.8.1.7). Catalysed by cysteine desulfurase: KKR89_05450, KKR89_10555.
